Organism: Streptomyces resistomycificus. Proteins placed by automatic annotation (unreviewed entries).

Sub-pathway: dUMP from dCTP
Step 1 of 1: dCTP deaminase (dUMP-forming) (EC 3.5.4.30). Genes: dcd (ADK37_35490, A0A0L8KW32)
  dCTP + 2 H2O = dUMP + NH4(+) + diphosphate [RHEA:19205]

Sub-pathway: dUMP from dCTP (dUTP route)
Step 2 of 2: dUTP diphosphatase (EC 3.6.1.23). Genes: dut (ADK37_11295, A0A0L8LI00)
  dUTP + H2O = dUMP + diphosphate + H(+) [RHEA:10248]

Pathway: dUMP biosynthesis (pyrimidine metabolism) in Streptomyces resistomycificus.
